Molybdopterin biosynthesis in Pseudidiomarina aquimaris

Class: Cofactor biosynthesis. Proteins placed by automatic annotation (unreviewed entries).

Member: molybdopterin synthase (EC 2.8.1.12). Genes: CWE21_11665 (A0A432XCC3)
  2 [molybdopterin-synthase sulfur-carrier protein]-C-terminal-Gly-aminoethanethioate + cyclic pyranopterin phosphate + H2O = molybdopterin + 2 [molybdopterin-synthase sulfur-carrier protein]-C-terminal Gly-Gly + 2 H(+) [RHEA:26333]
Member: molybdopterin adenylyltransferase (EC 2.7.7.75). Genes: CWE21_11525 (A0A432XCJ6)
  molybdopterin + ATP + H(+) = adenylyl-molybdopterin + diphosphate [RHEA:31331]
Member: molybdopterin molybdotransferase (EC 2.10.1.1). Genes: CWE21_11640 (A0A432XCE3)
  adenylyl-molybdopterin + molybdate = Mo-molybdopterin + AMP + H(+) [RHEA:35047]
Member: GTP 3',8-cyclase (EC 4.1.99.22). Genes: moaA (CWE21_11690, A0A432XCF3)
  GTP + AH2 + S-adenosyl-L-methionine = (8S)-3',8-cyclo-7,8-dihydroguanosine 5'-triphosphate + 5'-deoxyadenosine + L-methionine + A + H(+) [RHEA:49576]
Member: cyclic pyranopterin monophosphate synthase (EC 4.6.1.17). Genes: moaC (CWE21_11675, A0A432XCL6)
  (8S)-3',8-cyclo-7,8-dihydroguanosine 5'-triphosphate = cyclic pyranopterin phosphate + diphosphate [RHEA:49580]
Other members. Genes: CWE21_11670 (A0A432XCC0), CWE21_11680 (A0A432XCE1)
